# Cell cycle organisation > cell cycle control > cyclin-dependent regulation > cyclin activities > cyclin (CYCB)

Organism: Anthoceros agrestis
Source: MapMan bin assignment (PLAZA 5.0)

Genes assigned to this bin (1):
- AagrBONN_evm.TU.Sc2ySwM_344.4088

Identifier: 13.1.1.1.2
Parent bin: Cell cycle organisation > cell cycle control > cyclin-dependent regulation > cyclin activities
